Lipid metabolism > galactolipid and sulfolipid biosynthesis > UDP-sulfoquinovose:DAG sulfoquinovosyltransferase
Ceratophyllum demersum, MapMan bin assignment (PLAZA 5.0)

Identifier: 5.3.7
Parent bin: Lipid metabolism > galactolipid and sulfolipid biosynthesis

Genes assigned to this bin (1):
- CDE02G3708
